L-cysteine biosynthesis in Streptococcus pneumoniae R6

Class: Amino-acid biosynthesis. Proteins placed by automatic annotation (unreviewed entries).

Sub-pathway: L-cysteine from L-serine
Step 1 of 2: serine O-acetyltransferase (EC 2.3.1.30). Genes: cysE (spr0517, Q8DQS9)
  L-serine + acetyl-CoA = O-acetyl-L-serine + CoA [RHEA:24560]
Step 2 of 2: cysteine synthase (EC 2.5.1.47). Genes: cycK (spr2015, Q8DMY8)
  O-acetyl-L-serine + hydrogen sulfide = L-cysteine + acetate [RHEA:14829]
